Chromatin organisation > nucleosome remodeling > SWI/SNF chromatin remodeling complexes
Anthoceros agrestis, MapMan bin assignment (PLAZA 5.0)

Identifier: 12.4.1
Parent bin: Chromatin organisation > nucleosome remodeling
Child terms with annotated genes: Chromatin organisation > nucleosome remodeling > SWI/SNF chromatin remodeling complexes > core modules (8); Chromatin organisation > nucleosome remodeling > SWI/SNF chromatin remodeling complexes > BAF-type modules (2); Chromatin organisation > nucleosome remodeling > SWI/SNF chromatin remodeling complexes > plant-specific components (6)

Chromatin organisation > nucleosome remodeling > SWI/SNF chromatin remodeling complexes > core modules (8):
- AagrBONN_evm.TU.Sc2ySwM_228.1015
- AagrBONN_evm.TU.Sc2ySwM_117.2671
- AagrBONN_evm.TU.Sc2ySwM_117.613
- AagrBONN_evm.TU.Sc2ySwM_344.2347
- AagrBONN_evm.TU.Sc2ySwM_344.4854
- AagrBONN_evm.TU.Sc2ySwM_368.1449
- AagrBONN_evm.TU.Sc2ySwM_369.484
- AagrBONN_evm.TU.Sc2ySwM_228.3212

Chromatin organisation > nucleosome remodeling > SWI/SNF chromatin remodeling complexes > BAF-type modules (2):
AagrBONN_evm.TU.Sc2ySwM_228.1766, AagrBONN_evm.TU.Sc2ySwM_362.693

Chromatin organisation > nucleosome remodeling > SWI/SNF chromatin remodeling complexes > plant-specific components (6):
AagrBONN_evm.TU.Sc2ySwM_117.635, AagrBONN_evm.TU.Sc2ySwM_344.3391, AagrBONN_evm.TU.Sc2ySwM_344.4348, AagrBONN_evm.TU.Sc2ySwM_362.1951, AagrBONN_evm.TU.Sc2ySwM_362.302, AagrBONN_evm.TU.Sc2ySwM_369.388
